acetaldehyde biosynthesis II

Organism: Brassica oleracea var. capitata
Source: Boleracea_capitataCyc enzyme list, placed on PMN pathways by enzyme name (computationally predicted pathway/genome database)

Reaction steps:
1. H+ + pyruvate => acetaldehyde + CO2 (EC 4.1.1.1; RXN-6161)
   enzyme: pyruvate decarboxylase, encoded by Bol038918

Genes (1): Bol038918

Identifier: PWY-6330
Synonyms: PDH-bypass; ligt-dark transition acetaldehyde biosynthesis
Pathway class: Acetaldehyde Biosynthesis; Phytoalexin Biosynthesis
Expected taxonomic range: Viridiplantae
Expected taxonomic range: Viridiplantae
References: PMID 19698964, 16666209, 16665586, 19538397

Summary (from the reference record of this pathway):
Acetaldehyde is one of the products that are released by plants into the atmosphere. This compound is reactive and of immense interest to atmospheric chemists, who are not able to account for large amounts of biogenic acetaldehyde [PMID 19538397]. Two models that explain the biosynthesis of acetaldehyde have been proposed. According to the model depicted here, which is related to light-dark transition, acetaldehyde is produced as a correction for imbalance in the cytosolic and mitochondrial pyruvate concentrations. This pathway premises on the hypothesis that the acetaldehyde is synthesized in the leaf itself by the action of tissue localized pyruvate decarboxylase, which is usually present in the leaf veins and petioles [PMID 19698964]. This pathway is similar to the (pyruvate dehydrogenase) PDH-bypass pathway for acetaldehyde that has been studied in the context of pollen development.
